A KEGG organism pathway
Organism: Chlamydia trachomatis A2497 (Prokaryotes > Bacteria > Chlamydiota > Chlamydia)
Genes are placed on KEGG's reference pathway by orthology. The organism may not use every step.

Reactions
4-Methyl-2-oxopentanoate + Thiamin diphosphate => 3-Methyl-1-hydroxybutyl-ThPP. 4-Methyl-2-oxopentanoate + Thiamin diphosphate <=> 3-Methyl-1-hydroxybutyl-ThPP + CO2 (R07601, EC 1.2.4.4). Catalysed by 2-oxoisovalerate dehydrogenase E1 component: CTR_3381.
3-Methyl-1-hydroxybutyl-ThPP + Enzyme N6-(lipoyl)lysine <=> [Dihydrolipoyllysine-residue (2-methylpropanoyl)transferase] S-(3-methylbutanoyl)dihydrolipoyllysine + Thiamin diphosphate (R07602, EC 1.2.4.4). Catalysed by 2-oxoisovalerate dehydrogenase E1 component: CTR_3381.
Enzyme N6-(dihydrolipoyl)lysine => Enzyme N6-(lipoyl)lysine. Enzyme N6-(dihydrolipoyl)lysine + NAD+ <=> Enzyme N6-(lipoyl)lysine + NADH + H+ (R07618, EC 1.8.1.4). Catalysed by dihydrolipoyl dehydrogenase: lpdA (CTR_5601).
L-Leucine <=> 4-Methyl-2-oxopentanoate. L-Leucine + H2O + NAD+ <=> 4-Methyl-2-oxopentanoate + Ammonia + NADH + H+ (R01088, EC 1.4.1.9). Catalysed by leucine dehydrogenase: ldh (CTR_7771).
3-Methyl-2-oxobutanoic acid + Thiamin diphosphate => 2-Methyl-1-hydroxypropyl-ThPP. 3-Methyl-2-oxobutanoic acid + Thiamin diphosphate <=> 2-Methyl-1-hydroxypropyl-ThPP + CO2 (R07599, EC 1.2.4.4). Catalysed by 2-oxoisovalerate dehydrogenase E1 component: CTR_3381.
2-Methyl-1-hydroxypropyl-ThPP + Enzyme N6-(lipoyl)lysine <=> [Dihydrolipoyllysine-residue (2-methylpropanoyl)transferase] S-(2-methylpropanoyl)dihydrolipoyllysine + Thiamin diphosphate (R07600, EC 1.2.4.4). Catalysed by 2-oxoisovalerate dehydrogenase E1 component: CTR_3381.
(S)-3-Methyl-2-oxopentanoic acid + Thiamin diphosphate => 2-Methyl-1-hydroxybutyl-ThPP. (S)-3-Methyl-2-oxopentanoic acid + Thiamin diphosphate <=> 2-Methyl-1-hydroxybutyl-ThPP + CO2 (R07603, EC 1.2.4.4). Catalysed by 2-oxoisovalerate dehydrogenase E1 component: CTR_3381.
Enzyme N6-(lipoyl)lysine + 2-Methyl-1-hydroxybutyl-ThPP => [Dihydrolipoyllysine-residue (2-methylpropanoyl)transferase] S-(2-methylbutanoyl)dihydrolipoyllysine + Thiamin diphosphate. 2-Methyl-1-hydroxybutyl-ThPP + Enzyme N6-(lipoyl)lysine <=> [Dihydrolipoyllysine-residue (2-methylpropanoyl)transferase] S-(2-methylbutanoyl)dihydrolipoyllysine + Thiamin diphosphate (R07604, EC 1.2.4.4). Catalysed by 2-oxoisovalerate dehydrogenase E1 component: CTR_3381.
L-Valine <=> 3-Methyl-2-oxobutanoic acid. L-Valine + H2O + NAD+ <=> 3-Methyl-2-oxobutanoic acid + Ammonia + NADH + H+ (R01434, EC 1.4.1.9). Catalysed by leucine dehydrogenase: ldh.

Compounds on the reference map, across all species
Acetyl-CoA; Thiamin diphosphate; Succinyl-CoA; Propanoyl-CoA; L-Leucine; 3-Methyl-2-oxobutanoic acid; Acetoacetate; L-Valine; 4-Methyl-2-oxopentanoate; Acetoacetyl-CoA; 2-Methyl-3-oxopropanoate; (S)-3-Hydroxy-3-methylglutaryl-CoA; L-Isoleucine; 2-Methylpropanoyl-CoA; (S)-3-Methyl-2-oxopentanoic acid; (S)-Methylmalonyl-CoA; (R)-3-Amino-2-methylpropanoate; (R)-Methylmalonyl-CoA; Methylmalonate; 3-Methylbutanoyl-CoA; 3-Methylcrotonyl-CoA; 3-Methylglutaconyl-CoA; L-3-Aminoisobutanoate; 2-Methylacetoacetyl-CoA; 2-Methylbut-2-enoyl-CoA; 2-Methylprop-2-enoyl-CoA; (2S,3S)-3-Hydroxy-2-methylbutanoyl-CoA; Branched chain fatty acid; 3-Hydroxyisovaleryl-CoA; (S)-3-Hydroxyisobutyryl-CoA; (S)-3-Hydroxyisobutyrate; (S)-Methylmalonate semialdehyde; Enzyme N6-(lipoyl)lysine; Enzyme N6-(dihydrolipoyl)lysine; 3-Methyl-1-hydroxybutyl-ThPP; [Dihydrolipoyllysine-residue (2-methylpropanoyl)transferase] S-(3-methylbutanoyl)dihydrolipoyllysine; 2-Methyl-1-hydroxypropyl-ThPP; [Dihydrolipoyllysine-residue (2-methylpropanoyl)transferase] S-(2-methylpropanoyl)dihydrolipoyllysine; 2-Methyl-1-hydroxybutyl-ThPP; [Dihydrolipoyllysine-residue (2-methylpropanoyl)transferase] S-(2-methylbutanoyl)dihydrolipoyllysine; (S)-2-Methylbutanoyl-CoA; 3-Hydroxyisovalerate

This pathway is Valine, leucine and isoleucine degradation - Chlamydia trachomatis A2497.
KEGG pathway cty00280
Class: Metabolism > Amino acid metabolism

Related pathways
Citrate cycle (TCA cycle); Pyrimidine metabolism; Valine, leucine and isoleucine biosynthesis; Propanoate metabolism; Terpenoid backbone biosynthesis
